A KEGG organism pathway
Organism: Cylindrospermopsis curvispora (Prokaryotes > Bacteria > Cyanobacteriota > Raphidiopsis)
Genes are placed on KEGG's reference pathway by orthology. The organism may not use every step.
Only part of this genome's gene assignments is listed here.

Reaction sequence 1 (genes listed for only part of it):
Step 1: Chorismate <=> Isochorismate (R01717, EC 5.4.4.2). Catalysed by menaquinone-specific isochorismate synthase: IAR63_17355.
Step 2: Isochorismate => 2-Succinyl-5-enolpyruvyl-6-hydroxy-3-cyclohexene-1-carboxylate. Isochorismate + 2-Oxoglutarate <=> 2-Succinyl-5-enolpyruvyl-6-hydroxy-3-cyclohexene-1-carboxylate + CO2 (R08165, EC 2.2.1.9). Catalysed by 2-succinyl-5-enolpyruvyl-6-hydroxy-3-cyclohexene-1-carboxylate synthase: menD (IAR63_11470).
Step 3: 2-Succinyl-5-enolpyruvyl-6-hydroxy-3-cyclohexene-1-carboxylate => (1R,6R)-6-Hydroxy-2-succinylcyclohexa-2,4-diene-1-carboxylate. 2-Succinyl-5-enolpyruvyl-6-hydroxy-3-cyclohexene-1-carboxylate <=> (1R,6R)-6-Hydroxy-2-succinylcyclohexa-2,4-diene-1-carboxylate + Pyruvate (R08166, EC 4.2.99.20). Catalysed by 2-succinyl-6-hydroxy-2,4-cyclohexadiene-1-carboxylate synthase: menH (IAR63_04030).
Step 4: (1R,6R)-6-Hydroxy-2-succinylcyclohexa-2,4-diene-1-carboxylate => 2-Succinylbenzoate. 2-Succinylbenzoate + H2O <=> (1R,6R)-6-Hydroxy-2-succinylcyclohexa-2,4-diene-1-carboxylate (R04031, EC 4.2.1.113). Catalysed by o-succinylbenzoate synthase: IAR63_17365.
Step 5: 2-Succinylbenzoate => 2-Succinylbenzoyl-CoA. ATP + 2-Succinylbenzoate + CoA <=> AMP + Diphosphate + 2-Succinylbenzoyl-CoA (R04030, EC 6.2.1.26). Catalysed by o-succinylbenzoate---CoA ligase: IAR63_17370.
Step 6: 2-Succinylbenzoyl-CoA <=> 1,4-Dihydroxy-2-naphthoyl-CoA. 2-Succinylbenzoyl-CoA <=> 1,4-Dihydroxy-2-naphthoyl-CoA + H2O (R07263, EC 4.1.3.36). Catalysed by naphthoate synthase: menB (IAR63_12030).
Step 7: 1,4-Dihydroxy-2-naphthoyl-CoA => 1,4-Dihydroxy-2-naphthoate. 1,4-Dihydroxy-2-naphthoyl-CoA + H2O <=> 1,4-Dihydroxy-2-naphthoate + CoA (R07262, EC 3.1.2.28). Catalysed by 1,4-dihydroxy-2-naphthoyl-CoA hydrolase: IAR63_17375.
Step 8: 1,4-Dihydroxy-2-naphthoate => 2-Carboxy-1,4-naphthoquinone. Reaction R12254.
Step 9: 2-Carboxy-1,4-naphthoquinone + Phytyl diphosphate => 2-Phytyl-1,4-naphthoquinone. Phytyl diphosphate + 2-Carboxy-1,4-naphthoquinone <=> 2-Phytyl-1,4-naphthoquinone + Diphosphate + CO2 (R12255, EC 2.5.1.130). Catalysed by 2-carboxy-1,4-naphthoquinone phytyltransferase: IAR63_17360.
Step 10: 2-Phytyl-1,4-naphthoquinone => Demethylphylloquinol. 2-Phytyl-1,4-naphthoquinone + NADPH + H+ <=> Demethylphylloquinol + NADP+ (R11061, EC 1.6.5.12). Catalysed by demethylphylloquinone reductase: IAR63_12545.
Step 11: Demethylphylloquinol => Phylloquinol. Demethylphylloquinol + S-Adenosyl-L-methionine <=> Phylloquinol + S-Adenosyl-L-homocysteine (R04994, EC 2.1.1.329). Catalysed by demethylphylloquinol methyltransferase: ubiE (IAR63_05630).

Reaction sequence 2 (genes listed for only part of it):
Step 1: Phytyl diphosphate + Homogentisate => 2-Methyl-6-phytylquinol. Phytyl diphosphate + Homogentisate <=> 2-Methyl-6-phytylquinol + Diphosphate + CO2 (R07500, EC 2.5.1.115). Catalysed by homogentisate phytyltransferase / homogentisate geranylgeranyltransferase: IAR63_17065.
Step 2: 2-Methyl-6-phytylquinol => 2,3-Dimethyl-5-phytylquinol. Reaction R07501.
Step 3: 2,3-Dimethyl-5-phytylquinol <=> gamma-Tocopherol (R07502, EC 5.5.1.24). Catalysed by tocopherol cyclase: IAR63_12000.
Step 4: gamma-Tocopherol => alpha-Tocopherol. S-Adenosyl-L-methionine + gamma-Tocopherol <=> S-Adenosyl-L-homocysteine + alpha-Tocopherol (R07236, EC 2.1.1.95). Catalysed by tocopherol O-methyltransferase: IAR63_17070.
Step 5: From the product of step 1: 2-Methyl-6-phytylquinol <=> delta-Tocopherol (R07503, EC 5.5.1.24). Catalysed by tocopherol cyclase: IAR63_12000.
Step 6: delta-Tocopherol => beta-Tocopherol. delta-Tocopherol + S-Adenosyl-L-methionine <=> beta-Tocopherol + S-Adenosyl-L-homocysteine (R07504, EC 2.1.1.95). Catalysed by tocopherol O-methyltransferase: IAR63_17070.
Step 7: From the substrate of step 1: Geranylgeranyl diphosphate + Homogentisate => 6-Geranylgeranyl-2-methylbenzene-1,4-diol. Geranylgeranyl diphosphate + Homogentisate <=> Diphosphate + 6-Geranylgeranyl-2-methylbenzene-1,4-diol + CO2 (R10708, EC 2.5.1.116). Catalysed by homogentisate phytyltransferase / homogentisate geranylgeranyltransferase: IAR63_17065.
Step 8: 6-Geranylgeranyl-2-methylbenzene-1,4-diol => 6-Geranylgeranyl-2,3-dimethylbenzene-1,4-diol. Reaction R10710.
Step 9: 6-Geranylgeranyl-2,3-dimethylbenzene-1,4-diol => gamma-Tocotrienol. gamma-Tocotrienol <=> 6-Geranylgeranyl-2,3-dimethylbenzene-1,4-diol (R10624, EC 5.5.1.24). Catalysed by tocopherol cyclase: IAR63_12000.
Step 10: gamma-Tocotrienol => alpha-Tocotrienol. S-Adenosyl-L-methionine + gamma-Tocotrienol <=> S-Adenosyl-L-homocysteine + alpha-Tocotrienol (R10491, EC 2.1.1.95). Catalysed by tocopherol O-methyltransferase: IAR63_17070.
Step 11: From the product of step 7: 6-Geranylgeranyl-2-methylbenzene-1,4-diol => delta-Tocotrienol. delta-Tocotrienol <=> 6-Geranylgeranyl-2-methylbenzene-1,4-diol (R10623, EC 5.5.1.24). Catalysed by tocopherol cyclase: IAR63_12000.
Step 12: delta-Tocotrienol => beta-Tocotrienol. S-Adenosyl-L-methionine + delta-Tocotrienol <=> S-Adenosyl-L-homocysteine + beta-Tocotrienol (R10492, EC 2.1.1.95). Catalysed by tocopherol O-methyltransferase: IAR63_17070.

Further reactions:
  4-Hydroxybenzoate + all-trans-Polyprenyl diphosphate => 4-Hydroxy-3-polyprenylbenzoate. all-trans-Polyprenyl diphosphate + 4-Hydroxybenzoate <=> 4-Hydroxy-3-polyprenylbenzoate + Diphosphate (R05000, EC 2.5.1.39). Catalysed by 4-hydroxybenzoate polyprenyltransferase: IAR63_03395.
  Chorismate <=> 4-Hydroxybenzoate. 4-Hydroxybenzoate + Pyruvate <=> Chorismate (R01302, EC 4.1.3.40). Catalysed by chorismate lyase: IAR63_01015.
  4-Hydroxy-3-polyprenylbenzoate => 2-Polyprenylphenol. 2-Polyprenylphenol + CO2 <=> 4-Hydroxy-3-polyprenylbenzoate (R04985, EC 4.1.1.98). Catalysed by 4-hydroxy-3-polyprenylbenzoate decarboxylase: IAR63_09720; flavin prenyltransferase: IAR63_15975.
  2-Polyprenyl-6-methoxyphenol => 2-Methoxy-6-all-trans-polyprenyl-1,4-benzoquinol. 2-Polyprenyl-6-methoxyphenol + Oxygen <=> 2-Methoxy-6-all-trans-polyprenyl-1,4-benzoquinol + H2O (R12658, EC 1.14.13.-). Catalysed by 2-octaprenyl-6-methoxyphenol hydroxylase: IAR63_12065.
  3-(4-Hydroxyphenyl)pyruvate => Homogentisate. 3-(4-Hydroxyphenyl)pyruvate + Oxygen <=> Homogentisate + CO2 (R02521, EC 1.13.11.27). Catalysed by 4-hydroxyphenylpyruvate dioxygenase: hppD (IAR63_11215).
  2-Polyprenyl-6-methoxyphenol + Oxygen <=> 2-Polyprenyl-6-methoxy-1,4-benzoquinone + H2O (R08773, EC 1.14.13.-). Catalysed by 2-octaprenyl-6-methoxyphenol hydroxylase: IAR63_12065.

The pathway described above: Ubiquinone and other terpenoid-quinone biosynthesis - Cylindrospermopsis curvispora
KEGG pathway ccur00130
Class: Metabolism > Metabolism of cofactors and vitamins

Ubiquinone (UQ), also called coenzyme Q, and plastoquinone (PQ) are electron carriers in oxidative phosphorylation and photosynthesis, respectively. The quinoid nucleus of ubiquinone is derived from the shikimate pathway; 4-hydroxybenzoate is directly formed from chorismate in bacteria, while it can be formed from either chorismate or tyrosine in yeast. The following biosynthesis of terpenoid moiety involves reactions of prenylation, decarboxylation, and three hydroxylations alternating with three methylations. The order of these reactions are somewhat different between bacteria and yeast. Phylloquinone (vitamin K1), menaquinone (vitamin K2), and tocopherol (vitamin E) are fat-soluble vitamins. Phylloquinone is a compound present in all photosynthetic plants serving as a cofactor for photosystem I-mediated electron transport. Menaquinone is an obligatory component of the electron-transfer pathway in bacteria.

Modules complete in this genome:
  Phylloquinone biosynthesis, chorismate (+ phytyl-PP) => phylloquinol (M00932)
